# Toxoplasmosis - Mirounga leonina (Southern elephant seal)
KEGG pathway mlx05145
Organism: Mirounga leonina (Southern elephant seal) (Eukaryotes > Animals > Mammals > Carnivora)
The steps and any description are KEGG's general ones. This genome's genes are matched to them by orthology.
Class: Human Diseases > Infectious disease: parasitic

Interactions and regulation (reference wiring, genes placed by orthology)
- IFNG binds IFNGR1/IFNGR2.
- IFNGR1/IFNGR2 binds JAK1/JAK2.
- JAK1/JAK2 activates STAT1 by phosphorylation.
- STAT1 activates CIITA.
- STAT1 induces expression of IRGM/118010849 [IRGM] and NOS2.
- CIITA induces expression of 118000598 [MHC2] group (118000598 [MHC2], 118000703 [MHC2], 118000882 [MHC2], 118001122 [MHC2], 118001151 [MHC2], 118001168 [MHC2], 118001169 [MHC2], 118001171 [MHC2], 118001172 [MHC2]).
- LY96 binds TLR4.
- TLR4 activates MYD88.
- MYD88 activates IRAK1/IRAK4.
- IRAK1/IRAK4 activates TRAF6.
- TRAF6 activates the complex of TAB1/TAB2 + MAP3K7.
- SOCS1 inhibits JAK1/JAK2 by binding.
- LAMC1 group (LAMC1, LAMB1, LAMA2, LAMA1, LAMA3, LAMA5, LAMA4, LAMB2, LAMB3, LAMB4, LAMC2, LAMC3) binds ITGA6/ITGB1.
- HSPA8 group (HSPA8, HSPA6, HSPA1L, 118020648 [HSPA1_6_8]) binds TLR2/118022538 [TLR2].
- TLR2/118022538 [TLR2] activates MYD88.
- MAP3K7 activates MAP2K3/MAP2K6 and CHUK/IKBKB/IKBKG by phosphorylation.
- MAP3K7 indirectly activates MAPK8/MAPK9/118010368 [JNK] and MAPK3/MAPK1 by phosphorylation.
- MAP2K3/MAP2K6 activates MAPK11 group (MAPK11, MAPK12, MAPK13, MAPK14) by phosphorylation.
- CHUK/IKBKB/IKBKG phosphorylates NFKBIB/118002835 [NFKBIA]/118002880 [NFKBIA].
- NFKBIB/118002835 [NFKBIA]/118002880 [NFKBIA] dissociates from NFKB1/RELA.
- NFKB1/RELA induces expression of NOS2, IL12A/IL12B, TNF, BCL2/BCL2L1 and BIRC3 group (BIRC3, BIRC2, XIAP, BIRC7).
- BIRC3 group inhibits CASP9 and CASP3.
- CASP9 activates CASP3.
- TNF binds TNFRSF1A.
- TNFRSF1A indirectly activates CASP8.
- CASP8 activates CASP3.
- CD40LG binds CD40.
- CD40 indirectly induces expression of IL12A/IL12B.
- GNAI2 group (GNAI2, GNAI3, GNAI1, GNAO1) indirectly activates PIK3CG/PIK3R6/PIK3R5.
- PIK3CG/PIK3R6/PIK3R5 activates PDPK1 via Phosphatidylinositol-3,4,5-trisphosphate.
- PDPK1 activates AKT1/AKT3/AKT2 by phosphorylation.
- AKT1/AKT3/AKT2 inhibits BAD by phosphorylation.
- 118012283 [CYC]/118019630 [CYC]/118020883 [CYC] activates CASP9.
- PPIF activates 118004927 [CCR5].
- 118004927 [CCR5] activates GNAI2 group.
- GNAI2 group indirectly induces expression of IL12A/IL12B.
- ALOX5 is linked to Lipoxin A4 (relation type not given).
- IL10 binds IL10RA/IL10RB.
- IL10RA/IL10RB binds JAK1/TYK2.
- JAK1/TYK2 activates STAT3 by phosphorylation.
- STAT3 indirectly represses expression of IL12A/IL12B.

Genes
- ALOX5 (118023026): arachidonate 5-lipoxygenase [K00461; EC 1.13.11.34]
- BAD (118016000): bcl2-associated agonist of cell death [K02158]
- BCL2 (118004389): apoptosis regulator Bcl-2 isoform X1 [K02161]
- CASP3 (118010074): caspase-3 isoform X1 [K02187; EC 3.4.22.56]
- NFKB1 (118027047): nuclear factor NF-kappa-B p105 subunit isoform X1 [K02580]
- NFKBIB (118022683): NF-kappa-B inhibitor beta [K02581]
- TNF (118027255): tumor necrosis factor [K03156]
- TNFRSF1A (118025746): tumor necrosis factor receptor superfamily member 1A isoform X1 [K03158]
- CD40 (118011553): tumor necrosis factor receptor superfamily member 5 isoform X1 [K03160]
- CD40LG (118011682): CD40 ligand [K03161]
- TRAF6 (118015773): TNF receptor-associated factor 6 isoform X1 [K03175; EC 2.3.2.27]
- HSPA8 (118013335): heat shock cognate 71 kDa protein [K03283]
- HSPA6 (118013784): LOW QUALITY PROTEIN: heat shock 70 kDa protein 6 [K03283]
- 118020648: LOW QUALITY PROTEIN: heat shock cognate 71 kDa protein-like [K03283]
- HSPA1L (118027322): heat shock 70 kDa protein 1-like isoform X1 [K03283]
- 118004927: C-C chemokine receptor type 5 [K04180]
- MAPK3 (117999637): mitogen-activated protein kinase 3 isoform X1 [K04371; EC 2.7.11.24]
- MAPK1 (117999826): mitogen-activated protein kinase 1 isoform X1 [K04371; EC 2.7.11.24]
- CASP8 (118012152): caspase-8 isoform X1 [K04398; EC 3.4.22.61]
- CASP9 (118019979): caspase-9 isoform X1 [K04399; EC 3.4.22.62]
- TAB1 (117998660): TGF-beta-activated kinase 1 and MAP3K7-binding protein 1 [K04403]
- TAB2 (118001048): TGF-beta-activated kinase 1 and MAP3K7-binding protein 2 [K04404]
- MAP3K7 (118001330): mitogen-activated protein kinase kinase kinase 7 isoform X1 [K04427; EC 2.7.11.25]
- MAP2K3 (118000167): dual specificity mitogen-activated protein kinase kinase 3 [K04432; EC 2.7.12.2]
- MAP2K6 (118024329): dual specificity mitogen-activated protein kinase kinase 6 isoform X1 [K04433; EC 2.7.12.2]
- 118010368: mitogen-activated protein kinase 10 isoform X1 [K04440; EC 2.7.11.24]
- MAPK8 (118022776): mitogen-activated protein kinase 8 isoform X1 [K04440; EC 2.7.11.24]
- MAPK9 (118026506): mitogen-activated protein kinase 9 isoform X1 [K04440; EC 2.7.11.24]
- MAPK11 (117997742): mitogen-activated protein kinase 11 isoform X1 [K04441; EC 2.7.11.24]
- MAPK12 (117997743): mitogen-activated protein kinase 12 [K04441; EC 2.7.11.24]
- MAPK13 (118001095): mitogen-activated protein kinase 13 [K04441; EC 2.7.11.24]
- MAPK14 (118001265): mitogen-activated protein kinase 14 isoform X1 [K04441; EC 2.7.11.24]
- JAK2 (118026348): tyrosine-protein kinase JAK2 isoform X1 [K04447; EC 2.7.10.2]
- AKT1 (118002024): RAC-alpha serine/threonine-protein kinase [K04456; EC 2.7.11.1]
- AKT3 (118014553): RAC-gamma serine/threonine-protein kinase isoform X1 [K04456; EC 2.7.11.1]
- AKT2 (118022658): RAC-beta serine/threonine-protein kinase isoform X1 [K04456; EC 2.7.11.1]
- CHUK (118024839): inhibitor of nuclear factor kappa-B kinase subunit alpha isoform X1 [K04467; EC 2.7.11.10]
- GNAO1 (118023770): guanine nucleotide-binding protein G(o) subunit alpha isoform X1 [K04534]
- BCL2L1 (118011353): bcl-2-like protein 1 [K04570]
- GNAI2 (118005775): guanine nucleotide-binding protein G(i) subunit alpha-2 [K04630]
- GNAI3 (118019030): guanine nucleotide-binding protein G(i) subunit alpha [K04630]
- GNAI1 (118020679): guanine nucleotide-binding protein G(i) subunit alpha-1 [K04630]
- IFNG (118008418): interferon gamma [K04687]
- STAT3 (118024910): signal transducer and activator of transcription 3 isoform X1 [K04692]
- SOCS1 (118021940): suppressor of cytokine signaling 1 [K04694]
- XIAP (118012582): E3 ubiquitin-protein ligase XIAP isoform X1 [K04725; EC 2.3.2.27]
- MYD88 (118001922): myeloid differentiation primary response protein MyD88 isoform X1 [K04729]
- IRAK1 (118014698): interleukin-1 receptor-associated kinase 1 isoform X1 [K04730; EC 2.7.11.1]
- IRAK4 (118008943): interleukin-1 receptor-associated kinase 4 isoform X1 [K04733; EC 2.7.11.1]
- 118002835: NF-kappa-B inhibitor alpha [K04734]
- 118002880: NF-kappa-B inhibitor alpha [K04734]
- RELA (118016059): transcription factor p65 [K04735]
- IFNGR1 (118000839): LOW QUALITY PROTEIN: interferon gamma receptor 1 [K05132]
- IFNGR2 (118018832): interferon gamma receptor 2 [K05133]
- IL10RA (118013275): interleukin-10 receptor subunit alpha isoform X1 [K05134]
- IL10RB (118018830): interleukin-10 receptor subunit beta isoform X1 [K05135]
- LY96 (118014931): lymphocyte antigen 96 isoform X1 [K05400]
- IL12A (118005789): interleukin-12 subunit alpha [K05406]
- IL12B (118016150): interleukin-12 subunit beta [K05425]
- IL10 (118014251): interleukin-10 [K05443]
- LAMC1 (118014371): laminin subunit gamma-1 [K05635]
- LAMB1 (118020609): laminin subunit beta-1 [K05636]
- LAMA2 (118000741): laminin subunit alpha-2 [K05637]
- LAMA1 (118004427): laminin subunit alpha-1 [K05637]
- ITGB1 (118026614): integrin beta-1 isoform X1 [K05719]
- LAMA3 (118004707): laminin subunit alpha-3 isoform X1 [K06240]
- LAMA5 (118024031): laminin subunit alpha-5 [K06240]
- LAMA4 (118001619): laminin subunit alpha-4 isoform X1 [K06241]
- LAMB2 (118005984): laminin subunit beta-2 [K06243]
- LAMB3 (118014280): laminin subunit beta-3 [K06244]
- LAMB4 (118020611): laminin subunit beta-4 [K06245]
- LAMC2 (118014372): laminin subunit gamma-2 isoform X1 [K06246]
- LAMC3 (118018107): laminin subunit gamma-3 [K06247]
- PDPK1 (118021736): 3-phosphoinositide-dependent protein kinase 1 isoform X1 [K06276; EC 2.7.11.1]
- ITGA6 (118012328): integrin alpha-6 isoform X1 [K06485]
- 118000598: MHC class II antigen [K06752]
- 118000703: MHC class II antigen [K06752]
- 118000882: MHC class II antigen [K06752]
- 118001122: MHC class II antigen [K06752]
- 118001151: MHC class II antigen [K06752]
- 118001168: MHC class II antigen [K06752]
- 118001169: MHC class II antigen [K06752]
- 118001171: MHC class II antigen [K06752]
- 118001172: MHC class II antigen [K06752]
- IKBKB (118009921): inhibitor of nuclear factor kappa-B kinase subunit beta isoform X1 [K07209; EC 2.7.11.10]
- IKBKG (118014480): NF-kappa-B essential modulator isoform X1 [K07210]
- CIITA (118021826): MHC class II transactivator isoform X1 [K08060; EC 2.7.11.1]
- 118012283: cytochrome c [K08738]
- 118019630: cytochrome c [K08738]
- 118020883: cytochrome c [K08738]
- PPIF (118022199): peptidyl-prolyl cis-trans isomerase F, mitochondrial [K09565; EC 5.2.1.8]
- TLR2 (118022230): toll-like receptor 2 [K10159]
- 118022538: LOW QUALITY PROTEIN: toll-like receptor 2 [K10159]
- TLR4 (118017761): toll-like receptor 4 isoform X1 [K10160]
- JAK1 (118019316): tyrosine-protein kinase JAK1 [K11217; EC 2.7.10.2]
- TYK2 (118004956): non-receptor tyrosine-protein kinase TYK2 isoform X1 [K11219; EC 2.7.10.2]
- STAT1 (118012204): signal transducer and activator of transcription 1-alpha/beta [K11220]
- LDLR (118005983): low-density lipoprotein receptor isoform X1 [K12473]
- NOS2 (118025303): nitric oxide synthase, inducible [K13241; EC 1.14.13.39]
- TGFB1 (118022632): transforming growth factor beta-1 proprotein isoform X1 [K13375]
- TGFB2 (118014087): transforming growth factor beta-2 proprotein isoform X1 [K13376]
- TGFB3 (118002625): transforming growth factor beta-3 proprotein [K13377]
- 118010849: immunity-related GTPase family M protein [K14139; EC 3.6.5.-]
- IRGM (118011595): LOW QUALITY PROTEIN: immunity-related GTPase family M protein [K14139; EC 3.6.5.-]
- BIRC3 (118013143): baculoviral IAP repeat-containing protein 3 isoform X1 [K16060]
- BIRC2 (118013146): baculoviral IAP repeat-containing protein 2 isoform X1 [K16060]
- BIRC7 (118024086): baculoviral IAP repeat-containing protein 7 [K16061]
- PIK3CG (118020625): phosphatidylinositol 4,5-bisphosphate 3-kinase catalytic subunit gamma isoform isoform X1 [K21289; EC 2.7.1.153]
- PIK3R6 (118000062): phosphoinositide 3-kinase regulatory subunit 6 isoform X1 [K21290]
- PIK3R5 (118000064): phosphoinositide 3-kinase regulatory subunit 5 isoform X1 [K21290]
